IMP biosynthesis via salvage pathway in Nocardioides mesophilus

Class: Purine metabolism. Proteins placed by automatic annotation (unreviewed entries).

Sub-pathway: IMP from hypoxanthine
Step 1 of 1: hypoxanthine phosphoribosyltransferase (EC 2.4.2.8). Genes: hpt (H9L09_11125, A0A7G9R6H6)
  IMP + diphosphate = hypoxanthine + 5-phospho-alpha-D-ribose 1-diphosphate [RHEA:17973]
  GMP + diphosphate = guanine + 5-phospho-alpha-D-ribose 1-diphosphate [RHEA:25424]
